Organism: Coffea canephora
Source: MapMan bin assignment (PLAZA 5.0)

SP family (49):
Cc00_g03410, Cc00_g16800, Cc00_g20980, Cc01_g13320, Cc01_g19900, Cc02_g00320, Cc02_g04540, Cc02_g04550, Cc02_g04560, Cc02_g04570, Cc02_g12360, Cc02_g12910, Cc02_g14500, Cc02_g17790, Cc02_g32480, Cc02_g32500, Cc02_g32510, Cc02_g32520, Cc02_g32530, Cc02_g32540, Cc03_g00350, Cc03_g02590, Cc03_g03530, Cc03_g03550, Cc04_g02990,
Cc05_g03100, Cc05_g06860, Cc05_g06930, Cc05_g06980, Cc06_g07350, Cc06_g07360, Cc06_g09700, Cc06_g09950, Cc06_g10190, Cc06_g16680, Cc07_g02020, Cc07_g08710, Cc07_g09300, Cc07_g09590, Cc07_g12080, Cc08_g13980, Cc09_g00690, Cc09_g10840, Cc10_g00310, Cc10_g02770, Cc10_g07260, Cc11_g04190, Cc11_g04220, Cc11_g04230

Nitrate transporter (3):
Cc01_g10620, Cc01_g10640, Cc11_g15480

N-acetylglucosamine transporter (3):
Cc02_g00640, Cc02_g00650, Cc02_g00660

Organic anion transporter (1):
Cc02_g20470

Iron-regulated metal cation transporter (3):
Cc00_g33920, Cc02_g35170, Cc06_g00690

ATP:ADP antiporter (1):
Cc04_g03800

Molybdate anion transporter (2):
Cc02_g01140, Cc07_g06800

Anion transporter (19):
Cc04_g09950, Cc06_g04440, Cc01_g10390, Cc05_g01970, Cc01_g15050, Cc07_g10890, Cc02_g10760, Cc00_g01220, Cc02_g10750, Cc03_g12620, Cc05_g01960, Cc08_g05590, Cc04_g04730, Cc04_g15960, Cc02_g16340, Cc00_g01200, Cc06_g04430, Cc04_g15970, Cc07_g00910

Transporter (6):
Cc10_g07340 Cc07_g09080 Cc00_g34670 Cc00_g16210 Cc00_g16200 Cc06_g19950

DHA-1 family (14):
Cc02_g37110, Cc00_g18830, Cc00_g18820, Cc02_g30820, Cc02_g09860, Cc00_g18840, Cc00_g07000, Cc10_g01110, Cc02_g09840, Cc02_g09870, Cc08_g13890, Cc06_g21170, Cc02_g09850, Cc00_g21290

OCT family (7):
Cc06_g23540, Cc06_g23570, Cc05_g13050, Cc06_g23560, Cc08_g05460, Cc06_g23550, Cc04_g08760

Sugar transporter (4):
Cc00_g20810, Cc10_g09280, Cc11_g13300, Cc10_g08100

Small transporter (7):
Cc03_g03950, Cc03_g06720, Cc03_g06770, Cc05_g13570, Cc08_g07280, Cc08_g07500, Cc09_g04210

Phosphate transporter (9):
Cc00_g27780, Cc00_g28440, Cc03_g05450, Cc03_g05460, Cc06_g07990, Cc09_g02430, Cc09_g04830, Cc09_g04840, Cc11_g03170

Phosphate transporter (7):
Cc06_g01670 Cc01_g13780 Cc06_g07720 Cc09_g04770 Cc02_g38140 Cc00_g32200 Cc01_g14000

Organic phosphate/glycerol-3-phosphate permease (3):
Cc02_g04240, Cc06_g07490, Cc08_g11500

Anion transporter (98):
Cc11_g10250, Cc00_g29690, Cc10_g09730, Cc00_g16380, Cc02_g25980, Cc10_g09750, Cc06_g01560, Cc10_g09670, Cc08_g09280, Cc01_g13840, Cc01_g06870, Cc10_g16140, Cc10_g09950, Cc08_g09310, Cc10_g09700, Cc02_g07300, Cc04_g15750, Cc01_g08240, Cc08_g09340, Cc01_g11750, Cc01_g17970, Cc02_g05650, Cc08_g09290, Cc06_g02110, Cc00_g31780,
Cc01_g11780, Cc10_g09770, Cc01_g05330, Cc02_g24100, Cc01_g06540, Cc01_g11760, Cc02_g23600, Cc10_g09960, Cc01_g03000, Cc03_g05950, Cc00_g19210, Cc08_g09270, Cc04_g15710, Cc06_g10000, Cc10_g09930, Cc11_g06800, Cc07_g21010, Cc05_g00400, Cc07_g02690, Cc02_g16020, Cc04_g15730, Cc06_g08580, Cc06_g20230, Cc04_g15770, Cc01_g11770,
Cc04_g15720, Cc01_g11740, Cc04_g15760, Cc06_g20220, Cc03_g14140, Cc10_g09740, Cc01_g06890, Cc04_g15590, Cc11_g14930, Cc04_g15740, Cc03_g02870, Cc10_g09760, Cc04_g02940, Cc08_g09360, Cc10_g09920, Cc04_g02930, Cc02_g14080, Cc11_g06890, Cc01_g13830, Cc10_g08680, Cc02_g16010, Cc04_g14160, Cc06_g22640, Cc11_g06870, Cc10_g12560,
Cc01_g06900, Cc08_g09260, Cc02_g36020, Cc11_g06880, Cc00_g17600, Cc01_g11730, Cc10_g03760, Cc11_g05180, Cc08_g02340, Cc00_g26240, Cc11_g10430, Cc08_g12800, Cc08_g09370, Cc10_g09710, Cc10_g09720, Cc11_g13590, Cc01_g13850, Cc05_g03140, Cc03_g05960, Cc08_g09320, Cc10_g02250, Cc11_g13530, Cc00_g28990

MapMan bin: Solute transport > carrier-mediated transport > MFS superfamily
Identifier: 24.2.2
Parent bin: Solute transport > carrier-mediated transport
Child terms with annotated genes: Solute transport > carrier-mediated transport > MFS superfamily > SP family (49); Solute transport > carrier-mediated transport > MFS superfamily > nitrate transporter (NRT2) (3); Solute transport > carrier-mediated transport > MFS superfamily > N-acetylglucosamine transporter (NGT) (3); Solute transport > carrier-mediated transport > MFS superfamily > organic anion transporter (OATP) (1); Solute transport > carrier-mediated transport > MFS superfamily > iron-regulated metal cation transporter (FPN) (3); Solute transport > carrier-mediated transport > MFS superfamily > ATP:ADP antiporter (NTT) (1); Solute transport > carrier-mediated transport > MFS superfamily > molybdate anion transporter (MOT2) (2); Solute transport > carrier-mediated transport > MFS superfamily > anion transporter (Fabaceae-N70) (19); Solute transport > carrier-mediated transport > MFS superfamily > solute transporter (UNE2) (6); Solute transport > carrier-mediated transport > MFS superfamily > DHA-1 family (14); Solute transport > carrier-mediated transport > MFS superfamily > OCT family (7); Solute transport > carrier-mediated transport > MFS superfamily > sugar transporter (SUT/SUC) (4); Solute transport > carrier-mediated transport > MFS superfamily > small solute transporter (BT1) (7); Solute transport > carrier-mediated transport > MFS superfamily > phosphate transporter (PHT1) (9); Solute transport > carrier-mediated transport > MFS superfamily > phosphate transporter (PHT4) (7); Solute transport > carrier-mediated transport > MFS superfamily > organic phosphate/glycerol-3-phosphate permease (G3P) (3); Solute transport > carrier-mediated transport > MFS superfamily > anion transporter (NRT1/PTR) (98)
